Trehalose biosynthesis in Taibaiella chishuiensis

Class: Glycan biosynthesis. Proteins placed by automatic annotation (unreviewed entries).

Member: alpha,alpha-trehalose-phosphate synthase (UDP-forming) (EC 2.4.1.15). Genes: B0I18_10623 (A0A2P8D1D2)
  D-glucose 6-phosphate + UDP-alpha-D-glucose = alpha,alpha-trehalose 6-phosphate + UDP + H(+) [RHEA:18889]
